TRNA-queuosine biosynthesis in Cyanobacterium aponinum PCC 10605

Class: tRNA modification. Proteins placed by automatic annotation (unreviewed entries).

Member: preQ1 synthase (EC 1.7.1.13). Genes: queF (Cyan10605_1483, K9Z363)
  7-aminomethyl-7-carbaguanine + 2 NADP(+) = 7-cyano-7-carbaguanine + 2 NADPH + 3 H(+) [RHEA:13409]
Member: tRNA-guanosine(34) preQ1 transglycosylase (EC 2.4.2.29). Genes: tgt (Cyan10605_2925, K9Z8D0)
  7-aminomethyl-7-carbaguanine + guanosine(34) in tRNA = 7-aminomethyl-7-carbaguanosine(34) in tRNA + guanine [RHEA:24104]
Member: S-adenosylmethionine:tRNA ribosyltransferase-isomerase (EC 2.4.99.17). Genes: queA (Cyan10605_0024, K9Z0V9)
  7-aminomethyl-7-carbaguanosine(34) in tRNA + S-adenosyl-L-methionine = epoxyqueuosine(34) in tRNA + adenine + L-methionine + 2 H(+) [RHEA:32155]
Member: epoxyqueuosine reductase (EC 1.17.99.6). Genes: queG (Cyan10605_2535, K9Z7Q0)
  epoxyqueuosine(34) in tRNA + AH2 = queuosine(34) in tRNA + A + H2O [RHEA:32159]
